Thiamine metabolism - Bacteroides zoogleoformans
KEGG pathway bzg00730
Organism: Bacteroides zoogleoformans (Prokaryotes > Bacteria > Bacteroidota > Bacteroides)
Genes are placed on KEGG's reference pathway by orthology. The organism may not use every step.
Class: Metabolism > Metabolism of cofactors and vitamins

[Thiamine biosynthesis, prokaryotes, AIR (+ DXP/tyrosine) => TMP/TPP (module M00127, partly present)]
Step 1: Sulfur-carrier protein => Adenylyl-[sulfur-carrier protein]. Reaction R07459. No gene is listed for this step.
Step 2: Adenylyl-[sulfur-carrier protein] => Thiocarboxy-[sulfur-carrier protein]. Reaction R07461. No gene is listed for this step.
Step 3: New starting compound: L-Tyrosine => Iminoglycine. L-Tyrosine + S-Adenosyl-L-methionine + Reduced acceptor <=> Iminoglycine + 4-Cresol + 5'-Deoxyadenosine + L-Methionine + Acceptor (R10246, EC 4.1.99.19). Catalysed by 2-iminoacetate synthase: thiH (C4H11_01730), hydG (C4H11_02305).
Step 4: 1-Deoxy-D-xylulose 5-phosphate + Iminoglycine + Thiocarboxy-[sulfur-carrier protein] => 2-[(2R,5Z)-2-Carboxy-4-methylthiazol-5(2H)-ylidene]ethyl phosphate. 1-Deoxy-D-xylulose 5-phosphate + Iminoglycine + Thiocarboxy-[sulfur-carrier protein] <=> 2-[(2R,5Z)-2-Carboxy-4-methylthiazol-5(2H)-ylidene]ethyl phosphate + Sulfur-carrier protein + 2 H2O (R10247, EC 2.8.1.10). Catalysed by thiazole synthase: C4H11_01740.
Step 5: 2-[(2R,5Z)-2-Carboxy-4-methylthiazol-5(2H)-ylidene]ethyl phosphate => 2-(2-Carboxy-4-methylthiazol-5-yl)ethyl phosphate. Reaction R09977. No gene is listed for this step.
Step 6: New starting compound: Aminoimidazole ribotide => 4-Amino-2-methyl-5-(phosphooxymethyl)pyrimidine. Aminoimidazole ribotide + S-Adenosyl-L-methionine <=> 4-Amino-2-methyl-5-(phosphooxymethyl)pyrimidine + 5'-Deoxyadenosine + L-Methionine + Formate + CO (R03472, EC 4.1.99.17). Catalysed by phosphomethylpyrimidine synthase: C4H11_01735.
Step 7: 4-Amino-2-methyl-5-(phosphooxymethyl)pyrimidine => 4-Amino-5-hydroxymethyl-2-methylpyrimidine diphosphate. ATP + 4-Amino-2-methyl-5-(phosphooxymethyl)pyrimidine <=> ADP + 4-Amino-5-hydroxymethyl-2-methylpyrimidine diphosphate (R04509, EC 2.7.4.7). Catalysed by hydroxymethylpyrimidine/phosphomethylpyrimidine kinase: thiD (C4H11_01715).
Step 8: 4-Amino-5-hydroxymethyl-2-methylpyrimidine diphosphate + 2-(2-Carboxy-4-methylthiazol-5-yl)ethyl phosphate => Thiamin monophosphate. 4-Amino-5-hydroxymethyl-2-methylpyrimidine diphosphate + 2-(2-Carboxy-4-methylthiazol-5-yl)ethyl phosphate <=> Thiamin monophosphate + Diphosphate + CO2 (R10712, EC 2.5.1.3). Catalysed by thiamine-phosphate pyrophosphorylase: C4H11_01720, C4H11_01745, C4H11_04355.
Step 9: Thiamin monophosphate => Thiamin diphosphate. ATP + Thiamin monophosphate <=> ADP + Thiamin diphosphate (R00617, EC 2.7.4.16). Catalysed by thiamine-monophosphate kinase: thiL (C4H11_13750).

[Thiamine salvage pathway, HMP/HET => TMP (module M00899, partly present)]
Step 1: 5-(2-Hydroxyethyl)-4-methylthiazole => 4-Methyl-5-(2-phosphooxyethyl)thiazole. Reaction R04448. No gene is listed for this step.
Step 2: New starting compound: 4-Amino-5-hydroxymethyl-2-methylpyrimidine => 4-Amino-2-methyl-5-(phosphooxymethyl)pyrimidine. ATP + 4-Amino-5-hydroxymethyl-2-methylpyrimidine <=> ADP + 4-Amino-2-methyl-5-(phosphooxymethyl)pyrimidine (R03471, EC 2.7.1.49). Catalysed by hydroxymethylpyrimidine/phosphomethylpyrimidine kinase: thiD.
Step 3: 4-Amino-2-methyl-5-(phosphooxymethyl)pyrimidine => 4-Amino-5-hydroxymethyl-2-methylpyrimidine diphosphate. Reaction R04509 (thiD), as in step 7 of module M00127.
Step 4: 4-Amino-5-hydroxymethyl-2-methylpyrimidine diphosphate + 4-Methyl-5-(2-phosphooxyethyl)thiazole => Thiamin monophosphate. 4-Amino-5-hydroxymethyl-2-methylpyrimidine diphosphate + 4-Methyl-5-(2-phosphooxyethyl)thiazole <=> Diphosphate + Thiamin monophosphate (R03223, EC 2.5.1.3). Catalysed by thiamine-phosphate pyrophosphorylase: C4H11_01720, C4H11_01745, C4H11_04355.

[Further reactions]
  Thiamin monophosphate => Thiamine. Thiamin monophosphate + H2O <=> Thiamine + Orthophosphate (R02135, EC 3.1.3.1, 3.1.3.100). Catalysed by alkaline phosphatase: C4H11_07310; ribosome biogenesis GTPase / thiamine phosphate phosphatase: rsgA (C4H11_09945).
  Thiamine => Thiamin diphosphate. ATP + Thiamine <=> AMP + Thiamin diphosphate (R00619, EC 2.7.6.2). Catalysed by thiamine pyrophosphokinase: C4H11_07695.
  Thiamin diphosphate => Thiamin monophosphate. Thiamin diphosphate + H2O <=> Thiamin monophosphate + Orthophosphate (R00615, EC 3.6.1.-). Catalysed by ribosome biogenesis GTPase / thiamine phosphate phosphatase: rsgA.
  Thiamin diphosphate => Thiamin triphosphate. Thiamin diphosphate + ADP <=> Thiamin triphosphate + AMP (R11319, EC 2.7.4.3). Catalysed by adenylate kinase: C4H11_00570.
  D-Glyceraldehyde 3-phosphate + Pyruvate => 1-Deoxy-D-xylulose 5-phosphate. Pyruvate + D-Glyceraldehyde 3-phosphate <=> 1-Deoxy-D-xylulose 5-phosphate + CO2 (R05636, EC 2.2.1.7). Catalysed by 1-deoxy-D-xylulose-5-phosphate synthase: dxs (C4H11_13020).
